# Nitrogen metabolism - Actinoalloteichus hymeniacidonis
KEGG pathway ahm00910
Organism: Actinoalloteichus hymeniacidonis (Prokaryotes > Bacteria > Actinomycetota > Actinoalloteichus)
The steps and any description are KEGG's general ones. This genome's genes are matched to them by orthology.
Class: Metabolism > Energy metabolism

The biological process of the nitrogen cycle is a complex interplay among different microorganisms catalyzing different reactions, where nitrogen is found in various oxidation states ranging from +5 in nitrate to -3 in ammonia. The core nitrogen cycle involves four reduction pathways and two oxidation pathways. Nitrogen fixation is the process of reducing atmospheric molecular nitrogen to ammonia, a biologically useful reduced form incorporated into amino acids and other vital compounds. The ability of fixing atmospheric nitrogen by the nitrogenase enzyme complex is present in restricted prokaryotes (diazotrophs). The other reduction pathways are assimilatory nitrate reduction and dissimilatory nitrate reduction both for conversion to ammonia, and denitrification. Denitrification is a respiration in which nitrate or nitrite is reduced as a terminal electron acceptor under low oxygen or anoxic conditions, producing gaseous nitrogen compounds (N2, NO and N2O) to the atmosphere. The two oxidation pathways are nitrification and anaerobic ammonium oxidation (anammox). Nitrification is the oxidation of ammonia (NH3) with oxygen into nitrite followed by the oxidation of nitrite into nitrate. The first step is performed by ammonia-oxidizing microorganisms (e.g., Nitrosomonas and Nitrosococcus) and the second step by nitrite-oxidizing microorganisms (e.g., Nitrobacter). Anammox is a biochemical process of oxidizing ammonium (NH4+) into dinitrogen gas (N2) using nitrite as an electron acceptor. It occurs in the anammoxosome, a membrane bound compartment inside the cytoplasm, of anammox bacteria (e.g., Planctomycetes).

Assimilatory nitrate reduction, nitrate => ammonia (module M00531, partly present):
1. Nitrate <=> Nitrite. Nitrite + Acceptor + H2O <=> Nitrate + Reduced acceptor (R00798, EC 1.7.99.-). Catalysed by assimilatory nitrate reductase electron transfer subunit: TL08_09275; assimilatory nitrate reductase catalytic subunit: TL08_09280.
2. Nitrite => Ammonia. Ammonia + 3 NAD+ + 2 H2O <=> Nitrite + 3 NADH + 3 H+ (R00787, EC 1.7.1.15). Catalysed by nitrite reductase (NADH) large subunit: TL08_09265; nitrite reductase (NADH) small subunit: TL08_09260.

Further reactions:
- Ammonia => L-Glutamine. ATP + L-Glutamate + Ammonia <=> ADP + Orthophosphate + L-Glutamine (R00253, EC 6.3.1.2). Catalysed by glutamine synthetase: TL08_21915, TL08_21980.
- L-Glutamate <=> Ammonia. L-Glutamate + NAD+ + H2O <=> 2-Oxoglutarate + Ammonia + NADH + H+ (R00243, EC 1.4.1.2, 1.4.1.3). Catalysed by glutamate dehydrogenase (NAD(P)+): TL08_07190; glutamate dehydrogenase: TL08_07840.
- L-Glutamate <=> Ammonia. L-Glutamate + NADP+ + H2O <=> 2-Oxoglutarate + Ammonia + NADPH + H+ (R00248, EC 1.4.1.13, 1.4.1.3). Catalysed by glutamate dehydrogenase (NAD(P)+): TL08_07190; glutamate synthase (NADPH) large chain: TL08_17885; glutamate synthase (NADPH) small chain: TL08_17880.
- L-Glutamine => L-Glutamate. 2 L-Glutamate + NADP+ <=> L-Glutamine + 2-Oxoglutarate + NADPH + H+ (R00114, EC 1.4.1.13). Catalysed by glutamate synthase (NADPH) large chain: TL08_17885; glutamate synthase (NADPH) small chain: TL08_17880.
- CO2 => HCO3-. HCO3- + H+ <=> CO2 + H2O (R10092, EC 4.2.1.1). Catalysed by carbonic anhydrase: TL08_08905, TL08_14280, TL08_17825.
- 2-Nitropropane => Nitrite. Ethylnitronate + Oxygen + Reduced FMN <=> Acetaldehyde + Nitrite + FMN + H2O (R00025, EC 1.13.12.16). Catalysed by nitronate monooxygenase: TL08_21490.

Other genes on the map:
- TL08_09270: nitrate/nitrite transporter [K02575]
